Fatty acids biosynthesis in Faecalibacterium prausnitzii A2165

Genome GCF_002734145.1 (Clostridia); 12 of 15 orthologous groups present.

- AccA, Acetyl-CoA carboxylase alpha subunit (COG0825; EC 6.4.1.2): CG447_RS11240 (WP_005935299.1, 317 aa)
  hydrogencarbonate + acetyl-CoA + ATP = malonyl-CoA + ADP + phosphate + H(+)
- AccD, Acetyl-CoA carboxylase beta subunit (COG0777; EC 6.4.1.2): CG447_RS11235 (WP_005935297.1, 290 aa)
  hydrogencarbonate + acetyl-CoA + ATP = malonyl-CoA + ADP + phosphate + H(+)
- FabD, Malonyl CoA-acyl carrier protein transacylase (COG0331; EC 2.3.1.39): CG447_RS11260 (WP_035394840.1, 310 aa)
  holo-[ACP] + malonyl-CoA = malonyl-[ACP] + CoA
- FabH, 3-oxoacyl-[acyl-carrier-protein] synthase III (COG0332; EC 2.3.1.41;EC 2.3.1.180): CG447_RS11245 (WP_005935301.1, 314 aa)
  a fatty acyl-[ACP] + malonyl-[ACP] + H(+) = a 3-oxoacyl-[ACP] + holo-[ACP] + CO2; malonyl-[ACP] + acetyl-CoA + H(+) = 3-oxobutanoyl-[ACP] + CO2 + CoA
- FabG, 3-oxoacyl-[acyl-carrier-protein] reductase (COG1028; EC 1.1.1.100): CG447_RS05250 (WP_005935585.1, 274 aa), CG447_RS07735 (WP_005930205.1, 295 aa), CG447_RS08600 (WP_005928852.1, 284 aa), CG447_RS11265 (WP_005935309.1, 249 aa), CG447_RS12635 (WP_005931440.1, 266 aa)
  a (3R)-hydroxyacyl-[ACP] + NADP(+) = a 3-oxoacyl-[ACP] + NADPH + H(+)
- FabA, 3-hydroxymyristoyl/3-hydroxydecanoyl-[acyl carrier protein] dehydratase (COG0764; EC 4.2.1.59): CG447_RS11275 (WP_005935313.1, 158 aa)
  a (3R)-hydroxyacyl-[ACP] = a (2E)-enoyl-[ACP] + H2O
- FabB, 3-oxoacyl-[acyl-carrier-protein] synthase (COG0304; EC 2.3.1.41): CG447_RS11270 (WP_005935311.1, 412 aa)
  a fatty acyl-[ACP] + malonyl-[ACP] + H(+) = a 3-oxoacyl-[ACP] + holo-[ACP] + CO2
- PaaJ, Acetyl-CoA acetyltransferase (COG0183; EC 2.3.1.9): CG447_RS01800 (WP_005932742.1, 404 aa)
  2 acetyl-CoA = acetoacetyl-CoA + CoA
- FadB, 3-hydroxyacyl-CoA dehydrogenase (COG1250; EC 1.1.1.35): CG447_RS01790 (WP_005932746.1, 290 aa)
  a (3S)-3-hydroxyacyl-CoA + NAD(+) = a 3-oxoacyl-CoA + NADH + H(+)
- CaiD, Enoyl-CoA hydratase/carnithine racemase (COG1024; EC 4.2.1.17;EC 4.2.1.149): CG447_RS01795 (WP_005932744.1, 261 aa)
  (1) a 4-saturated-(3S)-3-hydroxyacyl-CoA = a (3E)-enoyl-CoA + H2O. (2) a (3S)-3-hydroxyacyl-CoA = a (2E)-enoyl-CoA + H2O; (R)-carnitinyl-CoA = crotonobetainyl-CoA + H2O
- CaiA, Acyl-CoA dehydrogenase (COG1960; EC 1.3.99.-): CG447_RS01785 (WP_005932748.1, 389 aa)
- AcpP, Acyl carrier protein (COG0236): CG447_RS03560 (WP_005932296.1, 77 aa), CG447_RS11230 (WP_005935295.1, 75 aa), CG447_RS11960 (WP_005934955.1, 80 aa)
Not found in this genome: AccB (COG0511), AccC (COG0439), FabI (COG0623)
